# Acute myeloid leukemia - Mustela putorius furo (domestic ferret)
KEGG pathway mpuf05221
Organism: Mustela putorius furo (domestic ferret) (Eukaryotes > Animals > Mammals > Carnivora)
Derived from the reference map by orthology, which does not show that the pathway is active here.
Class: Human Diseases > Cancer: specific types

Acute myeloid leukemia (AML) is a disease that is characterized by uncontrolled proliferation of clonal neoplastic cells and accumulation in the bone marrow of blasts with an impaired differentiation program. AML accounts for approximately 80% of all adult leukemias and remains the most common cause of leukemia death. Two major types of genetic events have been described that are crucial for leukemic transformation. A proposed necessary first event is disordered cell growth and upregulation of cell survival genes. The most common of these activating events were observed in the RTK Flt3, in N-Ras and K-Ras, in Kit, and sporadically in other RTKs. Alterations in myeloid transcription factors governing hematopoietic differentiation provide second necessary event for leukemogenesis. Transcription factor fusion proteins such as AML-ETO, PML-RARalpha or PLZF-RARalpha block myeloid cell differentiation by repressing target genes. In other cases, the transcription factors themselves are mutated.

[Interactions and regulation (reference wiring, genes placed by orthology)]
* Key: -> activation, -| inhibition, => induced expression, =| repressed expression, --- binding, -+- dissociation, ..> indirect effect, -/- lost interaction, ... state change.
* KIT -> PIK3CB group (PIK3CB, PIK3CD, PIK3CA, PIK3R2, PIK3R3, PIK3R1); GRB2; STAT3/STAT5A/STAT5B
* GRB2 -> SOS1/SOS2
* SOS1/SOS2 -> HRAS/KRAS/NRAS
* HRAS/KRAS/NRAS -> PIK3CB group; BRAF/RAF1/ARAF
* PIK3CB group is linked to AKT3/AKT2/AKT1 via Phosphatidylinositol-3,4,5-trisphosphate
* AKT3/AKT2/AKT1 -> CHUK/IKBKB/IKBKG; MTOR (phosphorylation)
* AKT3/AKT2/AKT1 -| BAD (phosphorylation)
* CHUK/IKBKB/IKBKG ..> NFKB1/RELA
* MTOR -> RPS6KB2/RPS6KB1
* MTOR -| EIF4EBP1
* BRAF/RAF1/ARAF -> MAP2K1/MAP2K2 (phosphorylation)
* MAP2K1/MAP2K2 -> MAPK3/MAPK1 (phosphorylation)
* STAT3/STAT5A/STAT5B => PIM1; PIM2
* FLT3 -> PIK3CB group; GRB2; STAT3/STAT5A/STAT5B
* FLT3 -| CEBPA; SPI1
* SPI1 -/- CD14; ITGAM; FCGR1A
* CEBPA -/- PER2
* NRAS -> PIK3CB group; BRAF/RAF1/ARAF
* KRAS -> PIK3CB group; BRAF/RAF1/ARAF
* RUNX1 -/- CSF1R; MPO; CSF2; 101678790 [IL3]
* RUNX1/RUNX1T1 -| CEBPA; SPI1
* RUNX1/RUNX1T1 => JUP
* JUP => CCND1; MYC; PPARD
* JUP --- TCF7 group (TCF7, TCF7L1, TCF7L2, LEF1)
* SPI1 -/- CSF1R
* RARA/PML => CCNA1/CCNA2; JUP; RARA/ZBTB16; MYC
* RARA/PML -| SPI1
* RARA/PML =| CEBPE; BCL2A1
* RARA/ZBTB16 => CCNA1/CCNA2; JUP
* RARA/ZBTB16 =| DUSP6

[Genes]
* KIT (101685038): mast/stem cell growth factor receptor Kit isoform X1 [K05091; EC 2.7.10.1]
* FLT3 (101685779): receptor-type tyrosine-protein kinase FLT3 isoform X1 [K05092; EC 2.7.10.1]
* PIK3CB (101681650): phosphatidylinositol 4,5-bisphosphate 3-kinase catalytic subunit beta isoform isoform X1 [K00922; EC 2.7.1.153]
* PIK3CD (101676567): phosphatidylinositol 4,5-bisphosphate 3-kinase catalytic subunit delta isoform isoform X1 [K00922; EC 2.7.1.153]
* PIK3CA (101684443): phosphatidylinositol 4,5-bisphosphate 3-kinase catalytic subunit alpha isoform [K00922; EC 2.7.1.153]
* PIK3R2 (101680399): phosphatidylinositol 3-kinase regulatory subunit beta [K02649]
* PIK3R3 (101683594): phosphoinositide-3-kinase regulatory subunit alpha/beta/delta [K02649]
* PIK3R1 (101683710): phosphatidylinositol 3-kinase regulatory subunit alpha isoform X1 [K02649]
* AKT3 (101679776): RAC-gamma serine/threonine-protein kinase isoform X1 [K04456; EC 2.7.11.1]
* AKT2 (101687324): RAC-beta serine/threonine-protein kinase isoform X1 [K04456; EC 2.7.11.1]
* AKT1 (101676895): RAC-alpha serine/threonine-protein kinase [K04456; EC 2.7.11.1]
* CHUK (101680658): inhibitor of nuclear factor kappa-B kinase subunit alpha isoform X1 [K04467; EC 2.7.11.10]
* IKBKB (101686932): inhibitor of nuclear factor kappa-B kinase subunit beta isoform X1 [K07209; EC 2.7.11.10]
* IKBKG (101671648): NF-kappa-B essential modulator [K07210]
* NFKB1 (101680542): nuclear factor NF-kappa-B p105 subunit isoform X1 [K02580]
* RELA (101680239): transcription factor p65 [K04735]
* BAD (101686427): bcl2-associated agonist of cell death [K02158]
* MTOR (101676245): serine/threonine-protein kinase mTOR [K07203; EC 2.7.11.1]
* EIF4EBP1 (101671545): eukaryotic translation initiation factor 4E-binding protein 1 [K07205]
* RPS6KB2 (101672818): ribosomal protein S6 kinase beta-2 isoform X1 [K04688; EC 2.7.11.1]
* RPS6KB1 (101677354): ribosomal protein S6 kinase beta-1 isoform X1 [K04688; EC 2.7.11.1]
* GRB2 (101685370): growth factor receptor-bound protein 2 [K04364]
* SOS1 (101681860): son of sevenless homolog 1 isoform X1 [K03099]
* SOS2 (101675757): son of sevenless homolog 2 isoform X1 [K03099]
* HRAS (101681355): GTPase HRas isoform X1 [K02833]
* NRAS (101683038): GTPase NRas [K07828]
* KRAS (101681333): GTPase KRas isoform X3 [K07827]
* ARAF (101687799): serine/threonine-protein kinase A-Raf isoform X1 [K08845; EC 2.7.11.1]
* BRAF (101671970): serine/threonine-protein kinase B-raf isoform X1 [K04365; EC 2.7.11.1]
* RAF1 (101690482): RAF proto-oncogene serine/threonine-protein kinase isoform X1 [K04366; EC 2.7.11.1]
* MAP2K1 (101680975): dual specificity mitogen-activated protein kinase kinase 1 isoform X1 [K04368; EC 2.7.12.2]
* MAP2K2 (101678743): dual specificity mitogen-activated protein kinase kinase 2 [K04369; EC 2.7.12.2]
* MAPK3 (101679748): mitogen-activated protein kinase 3 [K04371; EC 2.7.11.24]
* MAPK1 (101671073): mitogen-activated protein kinase 1 [K04371; EC 2.7.11.24]
* STAT3 (101690716): signal transducer and activator of transcription 3 isoform X1 [K04692]
* STAT5A (101691575): signal transducer and activator of transcription 5A isoform X1 [K11223]
* STAT5B (101692423): signal transducer and activator of transcription 5B isoform X2 [K11224]
* PIM1 (101689736): serine/threonine-protein kinase pim-1 [K04702; EC 2.7.11.1]
* PIM2 (101680270): serine/threonine-protein kinase pim-2 [K08806; EC 2.7.11.1]
* RUNX1 (101682300): runt-related transcription factor 1 isoform X1 [K08367]
* CSF1R (101685539): macrophage colony-stimulating factor 1 receptor [K05090; EC 2.7.10.1]
* MPO (101693526): myeloperoxidase [K10789; EC 1.11.2.2]
* CSF2 (106004834): granulocyte-macrophage colony-stimulating factor [K05427]
* 101678790: interleukin 3 [K04736]
* RUNX1T1 (101694566): protein CBFA2T1 isoform X2 [K10053]
* PML (101690003): protein PML isoform X3 [K10054; EC 2.3.2.-]
* RARA (101682641): retinoic acid receptor alpha isoform X1 [K08527]
* ZBTB16 (101681228): zinc finger and BTB domain-containing protein 16 [K10055]
* CEBPA (101689073): CCAAT/enhancer-binding protein alpha [K09055]
* PER2 (101690138): period circadian protein homolog 2 isoform X3 [K02633]
* SPI1 (101690490): transcription factor PU.1 isoform X1 [K09438]
* CD14 (101682942): monocyte differentiation antigen CD14 [K04391]
* ITGAM (101674995): integrin alpha-M [K06461]
* FCGR1A (101672891): high affinity immunoglobulin gamma Fc receptor I [K06498]
* CEBPE (101682888): CCAAT/enhancer-binding protein epsilon [K10051]
* BCL2A1 (101677701): bcl-2-related protein A1 [K02162]
* CCNA1 (101680443): cyclin-A1 isoform X2 [K06627]
* CCNA2 (101677173): cyclin-A2 [K06627]
* MYC (101689754): myc proto-oncogene protein isoform X3 [K04377]
* DUSP6 (101688256): dual specificity protein phosphatase 6 [K21946; EC 3.1.3.16, 3.1.3.48]
* JUP (101677365): junction plakoglobin [K10056]
* TCF7 (101678117): transcription factor 7 isoform X5 [K02620]
* TCF7L1 (101670990): transcription factor 7-like 1 [K04490]
* TCF7L2 (101676452): transcription factor 7-like 2 isoform X1 [K04491]
* LEF1 (101689480): lymphoid enhancer-binding factor 1 isoform X1 [K04492]
* CCND1 (101670844): G1/S-specific cyclin-D1 [K04503]
* PPARD (101676472): peroxisome proliferator-activated receptor delta [K04504]

[Compounds on the reference map, across all species]
Phosphatidylinositol-3,4,5-trisphosphate

[Related pathways]
* MAPK signaling pathway; Cell cycle; mTOR signaling pathway; PI3K-Akt signaling pathway; Apoptosis; JAK-STAT signaling pathway; Hematopoietic cell lineage
